One subsystem of EMBL GEMs Mesorhizobium ciceri biovar biserrulae WSM1271, a genome-scale metabolic model of Mesorhizobium ciceri biovar biserrulae WSM1271: 16 reactions and 3 genes.
The model file names no subsystems; reactions are grouped by the subsystem or pathway that their identifiers have in BiGG, VMH, KEGG or MetaCyc, so a group may be only a fragment of its pathway.

1. 3-methylbutanoic acid transport via diffusion (extracellular to periplasm)
   3-Methylbutanoic acid [extracellular space] <-> 3-Methylbutanoic acid [periplasm]
   Genes: YP_004142741.1 or YP_004144628.1

2. 3OXOADPt LPAREN ex RPAREN
   3-Oxoadipate [extracellular space] <-> 3-Oxoadipate [periplasm]

3. 4-hydroxybenzaldehyde transport via diffusion (extracellular to periplasm)
   4-Hydroxybenzaldehyde [extracellular space] <-> 4-Hydroxybenzaldehyde [periplasm]
   Genes: YP_004142741.1 or YP_004144628.1

4. 4-Hydroxybenzoate transport (extracellular)
   4-Hydroxybenzoate [extracellular space] <-> 4-Hydroxybenzoate [periplasm]
   Genes: YP_004142741.1 or YP_004144628.1

5. Arsenate transporter (extracellular to periplasm)
   Arsenate [extracellular space] <-> Arsenate [periplasm]
   Genes: YP_004142741.1 or YP_004144628.1

6. Benzyl alcohol transport via diffusion (extraorganism to periplasm)
   Benzyl alcohol [periplasm] <-> Benzyl alcohol [extracellular space]
   Genes: YP_004142741.1 or YP_004144628.1

7. Benzoate transport via diffusion (extracellular to periplasm)
   Benzoate [extracellular space] <-> Benzoate [periplasm]
   Genes: YP_004142741.1 or YP_004144628.1

8. Cromate transport via diffusion (extracellular to periplasm)
   Chromate [extracellular space] <-> Chromate [periplasm]
   Genes: YP_004142741.1 or YP_004144628.1

9. Guanine transport via diffusion (extracellular to periplasm)
   Guanine [extracellular space] <-> Guanine [periplasm]
   Genes: YP_004142741.1 or YP_004144628.1

10. 4-hydroxyphenylacetate transport via diffusion (extracellular to periplasm)
   4-Hydroxyphenylacetate [extracellular space] <-> 4-Hydroxyphenylacetate [periplasm]
   Genes: YP_004139723.1

11. Isobutyrate transport via diffusion (extracellular to periplasm)
   Isobutyrate [extracellular space] <-> Isobutyrate [periplasm]
   Genes: YP_004142741.1 or YP_004144628.1

12. KDO(2)-lipid IV A transport via vector (periplasm to extracellular)
   KDO(2)-lipid IV(A) [periplasm] -> KDO(2)-lipid IV(A) [extracellular space]

13. Oxalate:Formate antiporter (extracellular to periplasm)
   Oxalate [extracellular space] <-> Oxalate [periplasm]
   Genes: YP_004142741.1 or YP_004144628.1

14. Toluene  outer membrane porin transport
   Toluene [extracellular space] <-> Toluene [periplasm]
   Genes: YP_004142741.1 or YP_004144628.1

15. Uridine transport via diffusion (extracellular to periplasm)
   Uridine [extracellular space] <-> Uridine [periplasm]

16. Vanillate transport via diffusion  extracellular to periplasm
   Vanillate [extracellular space] <-> Vanillate [periplasm]

Genes: YP_004142741.1, YP_004144628.1, YP_004139723.1

Subsystem: Transport, Outer Membrane